Beta-alanine biosynthesis in Nipponia nippon

Class: Amino-acid biosynthesis. Proteins placed by automatic annotation (unreviewed entries).

Member: dihydropyrimidine dehydrogenase (NADP(+)) (EC 1.3.1.2). Genes: Y956_14049 (A0A091VBG5)
  5,6-dihydrouracil + NADP(+) = uracil + NADPH + H(+) [RHEA:18093]
  5,6-dihydrothymine + NADP(+) = thymine + NADPH + H(+) [RHEA:58284]
